Atrazine degradation - Acinetobacter proteolyticus
KEGG pathway aprl00791
Organism: Acinetobacter proteolyticus (Prokaryotes > Bacteria > other Gammaproteobacteria > Acinetobacter)
Projected from a reference pathway through KEGG orthologs, so not all of it need apply to this organism.
Only part of this genome's gene assignments is listed here.
Class: Metabolism > Xenobiotics biodegradation and metabolism

Reactions:
Urea => Urea-1-carboxylate. ATP + Urea + HCO3- <=> ADP + Orthophosphate + Urea-1-carboxylate (R00774, EC 6.3.4.6). Catalysed by urea/guanidine carboxylase: uca (PY247_14760).
ATP + Guanidine + HCO3- <=> ADP + Orthophosphate + Carboxyguanidine (R13626, EC 6.3.4.26). Catalysed by urea/guanidine carboxylase: uca.
Carboxyguanidine + H2O <=> Urea-1-carboxylate + Ammonia (R13628, EC 3.5.1.140). Catalysed by carboxyguanidine deiminase: PY247_14755.
